Pathway: Styrene degradation - Pseudomonas muyukensis
KEGG pathway pmuy00643
Organism: Pseudomonas muyukensis (Prokaryotes > Bacteria > other Gammaproteobacteria > Pseudomonas)
Projected from a reference pathway through KEGG orthologs, so not all of it need apply to this organism.
Class: Metabolism > Xenobiotics biodegradation and metabolism

## Reactions
Homogentisate => 4-Maleylacetoacetate. Homogentisate + Oxygen <=> 4-Maleylacetoacetate (R02519, EC 1.13.11.5). Catalysed by homogentisate 1,2-dioxygenase: hmgA (KSS95_07205).
4-Maleylacetoacetate <=> 4-Fumarylacetoacetate (R03181, EC 5.2.1.2). Catalysed by maleylacetoacetate isomerase: maiA (KSS95_07215).
4-Fumarylacetoacetate => Fumarate + Acetoacetate. Acetoacetate + Fumarate <=> 4-Fumarylacetoacetate + H2O (R01364, EC 3.7.1.2). Catalysed by fumarylacetoacetase: fahA (KSS95_07210).
Acrylic acid => Propenoyl-CoA. Acetyl-CoA + Acrylic acid <=> Acetate + Propenoyl-CoA (R05509, EC 2.8.3.12). Catalysed by glutaconate CoA-transferase, subunit A: KSS95_08110; glutaconate CoA-transferase, subunit B: KSS95_08115.
Acrylamide => Acrylic acid. Acrylic acid + Ammonia <=> Acrylamide + H2O (R05551, EC 3.5.1.4). Catalysed by amidase: KSS95_17720.
Phenylacetaldehyde => Phenylacetic acid. Phenylacetaldehyde + NAD+ + H2O <=> Phenylacetic acid + NADH + H+ (R02536, EC 1.2.1.39). Catalysed by phenylacetaldehyde dehydrogenase: KSS95_15525, KSS95_15680.
2-Phenylacetamide => Phenylacetic acid. 2-Phenylacetamide + H2O <=> Phenylacetic acid + Ammonia (R02540, EC 3.5.1.4). Catalysed by amidase: KSS95_17720.
Phenylacetonitrile => Phenylacetic acid. Phenylacetonitrile + 2 H2O <=> Phenylacetic acid + Ammonia (R07855, EC 3.5.5.1). Catalysed by nitrilase: KSS95_18900.
